Peptidoglycan biosynthesis in Anaeromyxobacter diazotrophicus

Class: Cell wall biogenesis. Proteins placed by automatic annotation (unreviewed entries).

Member: D-alanine--D-alanine ligase (EC 6.3.2.4). Genes: ddl (AMYX_15090, A0A7I9VKR1)
  2 D-alanine + ATP = D-alanyl-D-alanine + ADP + phosphate + H(+) [RHEA:11224]
Member: UDP-N-acetylmuramate dehydrogenase (EC 1.3.1.98). Genes: murB (AMYX_15100, A0A7I9VKY4)
  UDP-N-acetyl-alpha-D-muramate + NADP(+) = UDP-N-acetyl-3-O-(1-carboxyvinyl)-alpha-D-glucosamine + NADPH + H(+) [RHEA:12248]
Member: glutamate racemase (EC 5.1.1.3). Genes: murI (AMYX_03580, A0A7I9VHW2)
  L-glutamate = D-glutamate [RHEA:12813]
Member: UDP-N-acetylmuramoyl-L-alanine--D-glutamate ligase (EC 6.3.2.9). Genes: murD (AMYX_15140, A0A7I9VK63)
  UDP-N-acetyl-alpha-D-muramoyl-L-alanine + D-glutamate + ATP = UDP-N-acetyl-alpha-D-muramoyl-L-alanyl-D-glutamate + ADP + phosphate + H(+) [RHEA:16429]
Member: UDP-N-acetylglucosamine 1-carboxyvinyltransferase (EC 2.5.1.7). Genes: murA (AMYX_32500, A0A7I9VQZ8)
  phosphoenolpyruvate + UDP-N-acetyl-alpha-D-glucosamine = UDP-N-acetyl-3-O-(1-carboxyvinyl)-alpha-D-glucosamine + phosphate [RHEA:18681]
Member: UDP-N-acetylmuramate--L-alanine ligase (EC 6.3.2.8). Genes: murC (AMYX_15110, A0A7I9VKW0)
  UDP-N-acetyl-alpha-D-muramate + L-alanine + ATP = UDP-N-acetyl-alpha-D-muramoyl-L-alanine + ADP + phosphate + H(+) [RHEA:23372]
Member: UDP-N-acetylmuramoyl-L-alanyl-D-glutamate--2,6-diaminopimelate ligase (EC 6.3.2.13). Genes: murE (AMYX_15170, A0A7I9VK47)
  UDP-N-acetyl-alpha-D-muramoyl-L-alanyl-D-glutamate + meso-2,6-diaminopimelate + ATP = UDP-N-acetyl-alpha-D-muramoyl-L-alanyl-gamma-D-glutamyl-meso-2,6-diaminopimelate + ADP + phosphate + H(+) [RHEA:23676]
Member: peptidoglycan glycosyltransferase (EC 2.4.99.28). Genes: AMYX_06460 (A0A7I9VHT4), rodA (AMYX_27150, A0A7I9VNI4), AMYX_25590 (A0A7I9VNP1), mtgA (AMYX_30490, A0A7I9VPZ5)
  [GlcNAc-(1->4)-Mur2Ac(oyl-L-Ala-gamma-D-Glu-L-Lys-D-Ala-D-Ala)](n)-di-trans,octa-cis-undecaprenyl diphosphate + beta-D-GlcNAc-(1->4)-Mur2Ac(oyl-L-Ala-gamma-D-Glu-L-Lys-D-Ala-D-Ala)-di-trans,octa-cis-undecaprenyl diphosphate = [GlcNAc-(1->4)-Mur2Ac(oyl-L-Ala-gamma-D-Glu-L-Lys-D-Ala-D-Ala)](n+1)-di-trans,octa-cis-undecaprenyl diphosphate + di-trans,octa-cis-undecaprenyl diphosphate + H(+) [RHEA:23708]
Member: UDP-N-acetylmuramoyl-tripeptide--D-alanyl-D-alanine ligase (EC 6.3.2.10). Genes: murF (AMYX_15160, A0A7I9VK75)
  D-alanyl-D-alanine + UDP-N-acetyl-alpha-D-muramoyl-L-alanyl-gamma-D-glutamyl-meso-2,6-diaminopimelate + ATP = UDP-N-acetyl-alpha-D-muramoyl-L-alanyl-gamma-D-glutamyl-meso-2,6-diaminopimeloyl-D-alanyl-D-alanine + ADP + phosphate + H(+) [RHEA:28374]
Member: phospho-N-acetylmuramoyl-pentapeptide-transferase (EC 2.7.8.13). Genes: mraY (AMYX_15150, A0A7I9VK46)
  UDP-N-acetyl-alpha-D-muramoyl-L-alanyl-gamma-D-glutamyl-meso-2,6-diaminopimeloyl-D-alanyl-D-alanine + di-trans,octa-cis-undecaprenyl phosphate = di-trans,octa-cis-undecaprenyl diphospho-N-acetyl-alpha-D-muramoyl-L-alanyl-D-glutamyl-meso-2,6-diaminopimeloyl-D-alanyl-D-alanine + UMP [RHEA:28386]
Member: undecaprenyldiphospho-muramoylpentapeptide beta-N-acetylglucosaminyltransferase (EC 2.4.1.227). Genes: murG (AMYX_15120, A0A7I9VK59)
  di-trans,octa-cis-undecaprenyl diphospho-N-acetyl-alpha-D-muramoyl-L-alanyl-D-glutamyl-meso-2,6-diaminopimeloyl-D-alanyl-D-alanine + UDP-N-acetyl-alpha-D-glucosamine = di-trans,octa-cis-undecaprenyl diphospho-[N-acetyl-alpha-D-glucosaminyl-(1->4)]-N-acetyl-alpha-D-muramoyl-L-alanyl-D-glutamyl-meso-2,6-diaminopimeloyl-D-alanyl-D-alanine + UDP + H(+) [RHEA:31227]
Other members. Genes: murJ (AMYX_40510, A0A7I9VT51)
